Protein homeostasis > ubiquitin-proteasome system > ubiquitin-fold protein conjugation > ubiquitin conjugation (ubiquitylation) > ubiquitin-ligase E3 activities > RBR-type E3 ligase activities > E3 ubiquitin ligase (ARA54)
Triticum turgidum, MapMan bin assignment (PLAZA 5.0)

Identifier: 19.2.2.1.4.4.2
Parent bin: Protein homeostasis > ubiquitin-proteasome system > ubiquitin-fold protein conjugation > ubiquitin conjugation (ubiquitylation) > ubiquitin-ligase E3 activities > RBR-type E3 ligase activities

Genes assigned to this bin (17):
TRITD1Bv1G017220, TRITD2Av1G253870, TRITD2Av1G253910, TRITD2Av1G253980, TRITD2Av1G254000, TRITD2Av1G254040, TRITD2Av1G254050, TRITD2Av1G254060, TRITD2Av1G254080, TRITD2Bv1G217180, TRITD2Bv1G217220, TRITD2Bv1G217230, TRITD2Bv1G217270, TRITD2Bv1G217330, TRITD2Bv1G217380, TRITD2Bv1G217460, TRITD5Bv1G022920
